# Cationic antimicrobial peptide (CAMP) resistance - Acetilactobacillus jinshanensis
KEGG pathway lji01503
Organism: Acetilactobacillus jinshanensis (Prokaryotes > Bacteria > Bacilli > Acetilactobacillus)
The steps and any description are KEGG's general ones. This genome's genes are matched to them by orthology.
Class: Human Diseases > Drug resistance: antimicrobial

[Genes]
  ELX58_00100: PDZ domain-containing protein [K04771; EC 3.4.21.107]
  mprF (ELX58_06980): bifunctional lysylphosphatidylglycerol flippase/synthetase MprF [K14205; EC 2.3.2.3]
